A KEGG organism pathway
Organism: Frigoribacterium sp. NBH87 (Prokaryotes > Bacteria > Actinomycetota > Frigoribacterium)
Genes are placed on KEGG's reference pathway by orthology. The organism may not use every step.

[Reactions]
* Benzoyl phosphate => Benzoate. Benzoyl phosphate + H2O <=> Benzoate + Orthophosphate (R01421, EC 3.6.1.7). Catalysed by acylphosphatase: F1C15_13070.
* Thiobenzamide => Thiobenzamide S-oxide. Thiobenzamide + Oxygen + NADPH + H+ <=> Thiobenzamide S-oxide + NADP+ + H2O (R07836, EC 1.14.13.-). Catalysed by monooxygenase: F1C15_08205.
* Thiobenzamide S-oxide => Thiobenzamide S,S-dioxide. Thiobenzamide S-oxide + NADPH + H+ + Oxygen <=> Thiobenzamide S,S-dioxide + NADP+ + H2O (R07837, EC 1.14.13.-). Catalysed by monooxygenase: F1C15_08205.
* Benzamide => Benzoate. Benzamide + H2O <=> Benzoate + Ammonia (R05590, EC 3.5.1.4). Catalysed by amidase: F1C15_05900, F1C15_11030, F1C15_12260, F1C15_15245.

The pathway described above: Aminobenzoate degradation - Frigoribacterium sp. NBH87
KEGG pathway frn00627
Class: Metabolism > Xenobiotics biodegradation and metabolism
